A KEGG organism pathway
Organism: Grus americana (Whooping crane) (Eukaryotes > Animals > Birds > other Neoaves)
Projected from a reference pathway through KEGG orthologs, so not all of it need apply to this organism.
Only part of this genome's gene assignments is listed here.

Reaction sequence 1
Step 1: Oxaloacetate + Acetyl-CoA <=> Citrate. Citrate + CoA <=> Acetyl-CoA + H2O + Oxaloacetate (R00351, EC 2.3.3.1). Catalysed by citrate synthase: CS (129198148).
Step 2: Citrate <=> Isocitrate. Citrate <=> cis-Aconitate + H2O (R01325, EC 4.2.1.3). Catalysed by aconitate hydratase: ACO1 (129199147), ACO2 (129201811). Then: Isocitrate <=> cis-Aconitate + H2O (R01900, EC 4.2.1.3). Catalysed by aconitate hydratase: ACO1, ACO2. Alternatively: Citrate <=> Isocitrate (R01324, EC 4.2.1.3). Catalysed by aconitate hydratase: ACO1, ACO2.
Step 3: Isocitrate => 2-Oxoglutarate. Isocitrate + NADP+ <=> Oxalosuccinate + NADPH + H+ (R01899, EC 1.1.1.42). Catalysed by isocitrate dehydrogenase: IDH1 (129208306), IDH2 (129210566). Then: Oxalosuccinate <=> 2-Oxoglutarate + CO2 (R00268, EC 1.1.1.42). Catalysed by isocitrate dehydrogenase: IDH1, IDH2. Alternatively: Isocitrate + NADP+ <=> 2-Oxoglutarate + CO2 + NADPH + H+ (R00267, EC 1.1.1.42). Catalysed by isocitrate dehydrogenase: IDH1, IDH2. Alternatively: Isocitrate + NAD+ <=> 2-Oxoglutarate + CO2 + NADH + H+ (R00709, EC 1.1.1.41). Catalysed by isocitrate dehydrogenase (NAD+): IDH3G (129198956), IDH3B (129206175), IDH3A (129210508).

Reaction sequence 2
Step 1: Pyruvate + Thiamin diphosphate => 2-(alpha-Hydroxyethyl)thiamine diphosphate. Pyruvate + Thiamin diphosphate <=> 2-(alpha-Hydroxyethyl)thiamine diphosphate + CO2 (R00014, EC 1.2.4.1). Catalysed by pyruvate dehydrogenase E1 component subunit alpha: PDHA1 (129211371); pyruvate dehydrogenase E1 component subunit beta: PDHB (129211316).
Step 2: 2-(alpha-Hydroxyethyl)thiamine diphosphate + Enzyme N6-(lipoyl)lysine <=> [Dihydrolipoyllysine-residue acetyltransferase] S-acetyldihydrolipoyllysine + Thiamin diphosphate (R03270, EC 1.2.4.1). Catalysed by pyruvate dehydrogenase E1 component subunit alpha: PDHA1; pyruvate dehydrogenase E1 component subunit beta: PDHB.
Step 3: [Dihydrolipoyllysine-residue acetyltransferase] S-acetyldihydrolipoyllysine <=> Acetyl-CoA + Enzyme N6-(dihydrolipoyl)lysine. Acetyl-CoA + Enzyme N6-(dihydrolipoyl)lysine <=> CoA + [Dihydrolipoyllysine-residue acetyltransferase] S-acetyldihydrolipoyllysine (R02569, EC 2.3.1.12). Catalysed by pyruvate dehydrogenase E2 component (dihydrolipoyllysine-residue acetyltransferase): DLAT (129196144).
* Alternative to steps 1-3: Pyruvate => Acetyl-CoA. Pyruvate + CoA + NAD+ <=> Acetyl-CoA + CO2 + NADH + H+ (R00209, EC 1.2.1.104). Catalysed by pyruvate dehydrogenase E1 component subunit alpha: PDHA1; pyruvate dehydrogenase E1 component subunit beta: PDHB; dihydrolipoyl dehydrogenase: DLD (129212818); pyruvate dehydrogenase E2 component (dihydrolipoyllysine-residue acetyltransferase): DLAT.
Step 4: Enzyme N6-(dihydrolipoyl)lysine <=> Enzyme N6-(lipoyl)lysine. Enzyme N6-(dihydrolipoyl)lysine + NAD+ <=> Enzyme N6-(lipoyl)lysine + NADH + H+ (R07618, EC 1.8.1.4). Catalysed by dihydrolipoyl dehydrogenase: DLD.

Reaction sequence 3
Step 1: Acetyl-CoA + Oxaloacetate <=> Citrate. Reaction R00351 (CS), as in step 1 of reaction sequence 1.
Step 2: Citrate <=> Isocitrate. Reaction R01325 (ACO1, ACO2), as in step 2 of reaction sequence 1. Then: Reaction R01900 (ACO1, ACO2), as in step 2 of reaction sequence 1. Alternatively: Reaction R01324 (ACO1, ACO2), as in step 2 of reaction sequence 1.
Step 3: Isocitrate => 2-Oxoglutarate. Reaction R01899 (IDH1, IDH2), as in step 3 of reaction sequence 1. Then: Reaction R00268 (IDH1, IDH2), as in step 3 of reaction sequence 1. Alternatively: Reaction R00267 (IDH1, IDH2), as in step 3 of reaction sequence 1. Alternatively: Reaction R00709 (IDH3G, IDH3B, IDH3A), as in step 3 of reaction sequence 1.
Step 4: 2-Oxoglutarate + Enzyme N6-(lipoyl)lysine => [Dihydrolipoyllysine-residue succinyltransferase] S-succinyldihydrolipoyllysine. 2-Oxoglutarate + Thiamin diphosphate <=> 3-Carboxy-1-hydroxypropyl-ThPP + CO2 (R00621, EC 1.2.4.2). Catalysed by 2-oxoglutarate dehydrogenase E1 component: OGDH (129196781), OGDHL (129209001). Then: 3-Carboxy-1-hydroxypropyl-ThPP + Enzyme N6-(lipoyl)lysine <=> [Dihydrolipoyllysine-residue succinyltransferase] S-succinyldihydrolipoyllysine + Thiamin diphosphate (R03316, EC 1.2.4.2). Catalysed by 2-oxoglutarate dehydrogenase E1 component: OGDH, OGDHL. Alternatively: 2-Oxoglutarate + Enzyme N6-(lipoyl)lysine <=> [Dihydrolipoyllysine-residue succinyltransferase] S-succinyldihydrolipoyllysine + CO2 (R01700, EC 1.2.4.2). Catalysed by 2-oxoglutarate dehydrogenase E1 component: OGDH, OGDHL.
Step 5: [Dihydrolipoyllysine-residue succinyltransferase] S-succinyldihydrolipoyllysine <=> Succinyl-CoA + Enzyme N6-(dihydrolipoyl)lysine. Succinyl-CoA + Enzyme N6-(dihydrolipoyl)lysine <=> CoA + [Dihydrolipoyllysine-residue succinyltransferase] S-succinyldihydrolipoyllysine (R02570, EC 2.3.1.61). Catalysed by 2-oxoglutarate dehydrogenase E2 component (dihydrolipoamide succinyltransferase): DLST (129207437).
Step 6: Enzyme N6-(dihydrolipoyl)lysine <=> Enzyme N6-(lipoyl)lysine. Reaction R07618 (DLD), as in step 4 of reaction sequence 2.
Step 7: Succinyl-CoA <=> Succinate. GTP + Succinate + CoA <=> GDP + Orthophosphate + Succinyl-CoA (R00432, EC 6.2.1.4). Catalysed by succinyl-CoA synthetase alpha subunit: SUCLG1 (129205880); succinyl-CoA synthetase beta subunit: SUCLA2 (129209065), SUCLG2 (129211421). Alternatively: ITP + Succinate + CoA <=> IDP + Orthophosphate + Succinyl-CoA (R00727, EC 6.2.1.4). Catalysed by succinyl-CoA synthetase alpha subunit: SUCLG1; succinyl-CoA synthetase beta subunit: SUCLA2, SUCLG2.
Step 8: Succinate <=> Fumarate. Quinone + Succinate <=> Hydroquinone + Fumarate (R02164, EC 1.3.5.1). Catalysed by succinate dehydrogenase (ubiquinone) flavoprotein subunit: SDHA (129202234); succinate dehydrogenase (ubiquinone) iron-sulfur subunit: SDHB (129215886); succinate dehydrogenase (ubiquinone) cytochrome b560 subunit: SDHC (129197561).
Step 9: Fumarate <=> (S)-Malate. (S)-Malate <=> Fumarate + H2O (R01082, EC 4.2.1.2). Catalysed by fumarate hydratase, class II: FH (129202211).
Step 10: (S)-Malate <=> Oxaloacetate. (S)-Malate + NAD+ <=> Oxaloacetate + NADH + H+ (R00342, EC 1.1.1.37). Catalysed by malate dehydrogenase: MDH1 (129204523); malate dehydrogenase: MDH2 (129215119).

Further reactions
* Acetyl-CoA + Oxaloacetate <=> Citrate. ATP + Citrate + CoA <=> ADP + Orthophosphate + Acetyl-CoA + Oxaloacetate (R00352, EC 2.3.3.8). Catalysed by ATP citrate (pro-S)-lyase: ACLY (129195402).
* Oxaloacetate => Phosphoenolpyruvate. GTP + Oxaloacetate <=> GDP + Phosphoenolpyruvate + CO2 (R00431, EC 4.1.1.32). Catalysed by phosphoenolpyruvate carboxykinase (GTP): PCK1 (129214435).
* Oxaloacetate => Phosphoenolpyruvate. ITP + Oxaloacetate <=> IDP + Phosphoenolpyruvate + CO2 (R00726, EC 4.1.1.32). Catalysed by phosphoenolpyruvate carboxykinase (GTP): PCK1.
* Pyruvate => Oxaloacetate. ATP + Pyruvate + HCO3- <=> ADP + Orthophosphate + Oxaloacetate (R00344, EC 6.4.1.1). Catalysed by pyruvate carboxylase: PC (129198761).

Name of this pathway: Citrate cycle (TCA cycle) - Grus americana (Whooping crane)
KEGG pathway game00020
Class: Metabolism > Carbohydrate metabolism

Modules complete in this genome
* Citrate cycle, first carbon oxidation, oxaloacetate => 2-oxoglutarate (M00010)
* Gluconeogenesis, oxaloacetate => fructose-6P (M00003)
* Pyruvate oxidation, pyruvate => acetyl-CoA (M00307)
